Glycerophospholipid metabolism in Halanaerobium hydrogeniformans

Class: Membrane lipid metabolism. Proteins placed by automatic annotation (unreviewed entries).

Member: glycerol-3-phosphate dehydrogenase [NAD(P)(+)] (EC 1.1.1.94); glycerol-3-phosphate dehydrogenase (NAD(+)) (EC 1.1.1.8). Genes: gpsA (Halsa_1540, E4RLQ1)
  sn-glycerol 3-phosphate + NAD(+) = dihydroxyacetone phosphate + NADH + H(+) [RHEA:11092]
  sn-glycerol 3-phosphate + NADP(+) = dihydroxyacetone phosphate + NADPH + H(+) [RHEA:11096]
